Predicted complex AGPAT4-C3AR1-SC5D-VEZT
Organism: Homo sapiens
Complex Portal accession: CPX-15634

Components:
1. SC5D (Lathosterol oxidase, UniProt O75845)
2. C3AR1 (C3a anaphylatoxin chemotactic receptor, UniProt Q16581)
3. VEZT (Vezatin, UniProt Q9HBM0)
4. AGPAT4 (1-acyl-sn-glycerol-3-phosphate acyltransferase delta, UniProt Q9NRZ5)

hu.MAP: huMAP3_07868.1
Evidence: machine learning method evidence used in automatic assertion (ECO:0008004)